MapMan bin: Phytohormone action > signalling peptides
Species: Chenopodium quinoa
Database: MapMan bin assignment (MapMan store resource 546)
Identifier: 11.10
Parent bin: Phytohormone action
Child terms with annotated genes: Phytohormone action > signalling peptides > NCRP (non-cysteine-rich-peptide) category (97); Phytohormone action > signalling peptides > CRP (cysteine-rich-peptide) category (89)

Phytohormone action > signalling peptides > NCRP (non-cysteine-rich-peptide) category (97):
aur62031820-ra, aur62042220-ra, aur62001951-ra, aur62011057-ra, aur62033392-ra, aur62018327-ra, aur62003315-ra, aur62031078-ra, aur62034879-ra, aur62023560-ra, aur62004029-ra, aur62001376-ra, aur62003856-ra, aur62039967-ra, aur62039479-ra, aur62041884-ra, aur62007537-ra, aur62024064-ra, aur62034568-ra, aur62026625-ra, aur62015433-ra, aur62008185-ra, aur62008890-ra, aur62032798-ra, aur62021297-ra,
aur62017156-ra, aur62035001-ra, aur62025592-ra, aur62004589-ra, aur62027032-ra, aur62031843-ra, aur62014429-ra, aur62013902-ra, aur62035648-ra, aur62033820-ra, aur62039969-ra, aur62033576-ra, aur62019592-ra, aur62029595-ra, aur62017748-ra, aur62019446-ra, aur62021795-ra, aur62009463-ra, aur62028751-ra, aur62035760-ra, aur62039747-ra, aur62018484-ra, aur62003140-ra, aur62035761-ra, aur62030876-ra,
aur62029562-ra, aur62041460-ra, aur62004031-ra, aur62039954-ra, aur62019556-ra, aur62007944-ra, aur62024063-ra, aur62039441-ra, aur62036091-ra, aur62036178-ra, aur62008174-ra, aur62043037-ra, aur62016268-ra, aur62005138-ra, aur62043416-ra, aur62025947-ra, aur62035311-ra, aur62033436-ra, aur62002221-ra, aur62030559-ra, aur62035759-ra, aur62028765-ra, aur62037560-ra, aur62007539-ra, aur62011243-ra,
aur62038174-ra, aur62034952-ra, aur62032662-ra, aur62014871-ra, aur62007789-ra, aur62039968-ra, aur62033821-ra, aur62023145-ra, aur62011019-ra, aur62002340-ra, aur62008868-ra, aur62033214-ra, aur62029596-ra, aur62032905-ra, aur62020939-ra, aur62035397-ra, aur62033435-ra, aur62041736-ra, aur62019551-ra, aur62005808-ra, aur62040279-ra, aur62041737-ra

Phytohormone action > signalling peptides > CRP (cysteine-rich-peptide) category (89):
- aur62000170-ra
- aur62000768-ra
- aur62000769-ra
- aur62001398-ra
- aur62001399-ra
- aur62001518-ra
- aur62001922-ra
- aur62003957-ra
- aur62003958-ra
- aur62005200-ra
- aur62005201-ra
- aur62006156-ra
- aur62006435-ra
- aur62007968-ra
- aur62008415-ra
- aur62008416-ra
- aur62008467-ra
- aur62008615-ra
- aur62009075-ra
- aur62009497-ra
- aur62009499-ra
- aur62009500-ra
- aur62009502-ra
- aur62009503-ra
- aur62009728-ra
- aur62009850-ra
- aur62010108-ra
- aur62010750-ra
- aur62011162-ra
- aur62011283-ra
- aur62011514-ra
- aur62012741-ra
- aur62013323-ra
- aur62015303-ra
- aur62015615-ra
- aur62015682-ra
- aur62015821-ra
- aur62015823-ra
- aur62015824-ra
- aur62016333-ra
- aur62016345-ra
- aur62016775-ra
- aur62017034-ra
- aur62018545-ra
- aur62018549-ra
- aur62018928-ra
- aur62019334-ra
- aur62020394-ra
- aur62020395-ra
- aur62020397-ra
- aur62020398-ra
- aur62020592-ra
- aur62020870-ra
- aur62020874-ra
- aur62021130-ra
- aur62021626-ra
- aur62021679-ra
- aur62023223-ra
- aur62024390-ra
- aur62025985-ra
- aur62027852-ra
- aur62029327-ra
- aur62029790-ra
- aur62031414-ra
- aur62031617-ra
- aur62032002-ra
- aur62032096-ra
- aur62032736-ra
- aur62033167-ra
- aur62033914-ra
- aur62033916-ra
- aur62033919-ra
- aur62034688-ra
- aur62035630-ra
- aur62035984-ra
- aur62036219-ra
- aur62036794-ra
- aur62037330-ra
- aur62038270-ra
- aur62039841-ra
- aur62039892-ra
- aur62040231-ra
- aur62040735-ra
- aur62041881-ra
- aur62041917-ra
- aur62042672-ra
- aur62042675-ra
- aur62042875-ra
- aur62044362-ra
